# Solute transport > carrier-mediated transport > IT superfamily > DASS family

Organism: Glycine max
Source: MapMan bin assignment (MapMan store resource 533)

Solute transport > carrier-mediated transport > IT superfamily > DASS family > di-/tricarboxylate transporter (TDT) (4):
- glyma.09g010800
- LOC100790349 (tonoplast dicarboxylate transporter)
- LOC100802110 (tonoplast dicarboxylate transporter)
- LOC100808680 (tonoplast dicarboxylate transporter)

Solute transport > carrier-mediated transport > IT superfamily > DASS family > dicarboxylate:malate antiporter (DIT) (5):
glyma.13g086700, LOC100776794, LOC100782873, LOC100793559, LOC100796365

Identifier: 24.2.7.1
Parent bin: Solute transport > carrier-mediated transport > IT superfamily
Child terms with annotated genes: Solute transport > carrier-mediated transport > IT superfamily > DASS family > di-/tricarboxylate transporter (TDT) (4); Solute transport > carrier-mediated transport > IT superfamily > DASS family > dicarboxylate:malate antiporter (DIT) (5)
